CTP biosynthesis via de novo pathway in Protaetiibacter larvae

Class: Pyrimidine metabolism. Proteins placed by automatic annotation (unreviewed entries).

Sub-pathway: UDP from UMP (UMPK route)
Step 1 of 1: UMP kinase (EC 2.7.4.22). Genes: pyrH (FLP23_11365, A0A5C1Y9D8)
  UMP + ATP = UDP + ADP [RHEA:24400]

Sub-pathway: CTP from UDP
Step 2 of 2: CTP synthase (glutamine hydrolyzing) (EC 6.3.4.2). Genes: pyrG (FLP23_07755, A0A5C1Y9E5)
  UTP + L-glutamine + ATP + H2O = CTP + L-glutamate + ADP + phosphate + 2 H(+) [RHEA:26426]
  L-glutamine + H2O = L-glutamate + NH4(+) [RHEA:15889]
  UTP + NH4(+) + ATP = CTP + ADP + phosphate + 2 H(+) [RHEA:16597]
